# Carbon fixation in photosynthetic organisms - Podospora bellae-mahoneyi
KEGG pathway pbel00710
Organism: Podospora bellae-mahoneyi (Eukaryotes > Fungi > Ascomycetes > Sordariomycetes)
Derived from the reference map by orthology, which does not show that the pathway is active here.
Only part of this genome's gene assignments is listed here.
Class: Metabolism > Energy metabolism

[Reductive pentose phosphate cycle (Calvin cycle) (module M00165, partly present)]
1. CO2 + D-Ribulose 1,5-bisphosphate => 3-Phospho-D-glycerate. Reaction R00024.
2. 3-Phospho-D-glycerate => 3-Phospho-D-glyceroyl phosphate. ATP + 3-Phospho-D-glycerate <=> ADP + 3-Phospho-D-glyceroyl phosphate (R01512, EC 2.7.2.3). Catalysed by phosphoglycerate kinase: PGK1 (QC761_610610).
3. 3-Phospho-D-glyceroyl phosphate => D-Glyceraldehyde 3-phosphate. D-Glyceraldehyde 3-phosphate + Orthophosphate + NAD+ <=> 3-Phospho-D-glyceroyl phosphate + NADH + H+ (R01061, EC 1.2.1.12). Catalysed by glyceraldehyde 3-phosphate dehydrogenase (phosphorylating): QC761_305110.
4. D-Glyceraldehyde 3-phosphate <=> Glycerone phosphate (R01015, EC 5.3.1.1). Catalysed by triosephosphate isomerase (TIM): QC761_601030, TPI1 (QC761_707820).
5. D-Glyceraldehyde 3-phosphate + Glycerone phosphate => D-Fructose 1,6-bisphosphate. D-Fructose 1,6-bisphosphate <=> Glycerone phosphate + D-Glyceraldehyde 3-phosphate (R01068, EC 4.1.2.13). Catalysed by fructose-bisphosphate aldolase, class II: FBA1 (QC761_000710), QC761_601000.
6. D-Fructose 1,6-bisphosphate => D-Fructose 6-phosphate. D-Fructose 1,6-bisphosphate + H2O <=> D-Fructose 6-phosphate + Orthophosphate (R00762, EC 3.1.3.11). Catalysed by fructose-1,6-bisphosphatase I: FBP1 (QC761_409360).
7. D-Fructose 6-phosphate + D-Glyceraldehyde 3-phosphate <=> D-Erythrose 4-phosphate + D-Xylulose 5-phosphate (R01067, EC 2.2.1.1). Catalysed by transketolase: TKL1 (QC761_202940).
8. D-Erythrose 4-phosphate + Glycerone phosphate => Sedoheptulose 1,7-bisphosphate. Sedoheptulose 1,7-bisphosphate <=> Glycerone phosphate + D-Erythrose 4-phosphate (R01829, EC 4.1.2.13). Catalysed by fructose-bisphosphate aldolase, class II: FBA1, QC761_601000.
9. From the product of step 7: D-Erythrose 4-phosphate + D-Fructose 6-phosphate => Sedoheptulose 7-phosphate + D-Glyceraldehyde 3-phosphate. Sedoheptulose 7-phosphate + D-Glyceraldehyde 3-phosphate <=> D-Erythrose 4-phosphate + D-Fructose 6-phosphate (R08575, EC 2.2.1.2). Catalysed by transaldolase: TAL1 (QC761_117420).
10. From the product of step 8: Sedoheptulose 1,7-bisphosphate => Sedoheptulose 7-phosphate. Sedoheptulose 1,7-bisphosphate + H2O <=> Sedoheptulose 7-phosphate + Orthophosphate (R01845, EC 3.1.3.37). Catalysed by sedoheptulose-bisphosphatase: QC761_606910.
11. Sedoheptulose 7-phosphate + D-Glyceraldehyde 3-phosphate <=> D-Ribose 5-phosphate + D-Xylulose 5-phosphate (R01641, EC 2.2.1.1). Catalysed by transketolase: TKL1.
12. D-Ribose 5-phosphate <=> D-Ribulose 5-phosphate (R01056, EC 5.3.1.6). Catalysed by ribose 5-phosphate isomerase A: RKI1 (QC761_302460); ribose 5-phosphate isomerase B: DERI1 (QC761_601020).
13. From the product of step 11: D-Xylulose 5-phosphate => D-Ribulose 5-phosphate. D-Ribulose 5-phosphate <=> D-Xylulose 5-phosphate (R01529, EC 5.1.3.1). Catalysed by ribulose-phosphate 3-epimerase: RPE1 (QC761_118640).
14. D-Ribulose 5-phosphate => D-Ribulose 1,5-bisphosphate. Reaction R01523.

[C4-dicarboxylic acid cycle, phosphoenolpyruvate carboxykinase type (module M00170, partly present)]
1. Phosphoenolpyruvate => Oxaloacetate. Reaction R00345.
2. Oxaloacetate <=> L-Aspartate. L-Aspartate + 2-Oxoglutarate <=> Oxaloacetate + L-Glutamate (R00355, EC 2.6.1.1). Catalysed by aspartate aminotransferase, cytoplasmic: aat2 (QC761_301780); aspartate aminotransferase, mitochondrial: AAT1 (QC761_311290).
3. L-Aspartate <=> Oxaloacetate. Reaction R00355 (aat2, AAT1), as in step 2 of module M00170.
4. Oxaloacetate => Phosphoenolpyruvate. ATP + Oxaloacetate <=> ADP + Phosphoenolpyruvate + CO2 (R00341, EC 4.1.1.49). Catalysed by phosphoenolpyruvate carboxykinase (ATP): PCK1 (QC761_403160).

[Further reactions]
  Oxaloacetate => (S)-Malate. (S)-Malate + NAD+ <=> Oxaloacetate + NADH + H+ (R00342, EC 1.1.1.37). Catalysed by malate dehydrogenase: MDH1 (QC761_302600), QC761_710620.
  Pyruvate <=> L-Alanine. L-Alanine + 2-Oxoglutarate <=> Pyruvate + L-Glutamate (R00258, EC 2.6.1.2). Catalysed by alanine transaminase: ALT1 (QC761_406720).
  (S)-Malate <=> Pyruvate + CO2. (S)-Malate + NADP+ <=> Pyruvate + CO2 + NADPH + H+ (R00216, EC 1.1.1.40). Catalysed by malate dehydrogenase (oxaloacetate-decarboxylating)(NADP+): QC761_211120.
